DTDP-L-rhamnose biosynthesis in Tessaracoccus rhinocerotis

Class: Carbohydrate biosynthesis. Proteins placed by automatic annotation (unreviewed entries).

Other members. Genes: FOJ82_14940 (A0A553JW57), FOJ82_15150 (A0A553JWA7)
